Organism: Actinomycetospora succinea. Proteins placed by automatic annotation (unreviewed entries).

Member: coproporphyrinogen III oxidase (coproporphyrin-forming) (EC 1.3.3.15). Genes: EV188_1011135 (A0A4R6VPC7)
  coproporphyrinogen III + 3 O2 = coproporphyrin III + 3 H2O2 [RHEA:43436]
Member: coproporphyrin ferrochelatase (EC 4.99.1.9). Genes: cpfC (EV188_108196, A0A4R6V1F9)
  Fe-coproporphyrin III + 2 H(+) = coproporphyrin III + Fe(2+) [RHEA:49572]

Pathway: protoheme biosynthesis (porphyrin-containing compound metabolism) in Actinomycetospora succinea.
